# Phagosome - Phocoena phocoena (harbor porpoise)
KEGG pathway pphc04145
Organism: Phocoena phocoena (harbor porpoise) (Eukaryotes > Animals > Mammals > Artiodactyla)
Derived from the reference map by orthology, which does not show that the pathway is active here.
Only part of this genome's gene assignments is listed here.
Class: Cellular Processes > Transport and catabolism

## Interactions and regulation (reference wiring, genes placed by orthology)
  The complex of EEA1 + RAB5A/RAB5B/RAB5C binds PIK3C3.
  The complex of DYNC1H1 group (DYNC1H1, DYNC2H1, DYNC1I2, DYNC1I1) + RAB7A/RAB7B + RILP binds the complex of 136131134 [TUBA] + TUBB4A group (TUBB4A, TUBB4B, TUBB, TUBB2A, TUBB6, TUBB1, TUBB3, 136128737 [TUBB]).
  136131134 [TUBA] binds TUBB4A group.

## Genes
  PIK3C3 (136132476): phosphatidylinositol 3-kinase [K00914; EC 2.7.1.137]
  PIKFYVE (136125477): 1-phosphatidylinositol-3-phosphate 5-kinase [K00921; EC 2.7.1.150]
  PIK3CB (136121894): phosphatidylinositol-4,5-bisphosphate 3-kinase catalytic subunit alpha/beta/delta [K00922; EC 2.7.1.153]
  PIK3CA (136122218): phosphatidylinositol-4,5-bisphosphate 3-kinase catalytic subunit alpha/beta/delta [K00922; EC 2.7.1.153]
  PIK3CD (136137001): phosphatidylinositol-4,5-bisphosphate 3-kinase catalytic subunit alpha/beta/delta [K00922; EC 2.7.1.153]
  ALPI (136125336): alkaline phosphatase [K01077; EC 3.1.3.1]
  ALPL (136135442): alkaline phosphatase [K01077; EC 3.1.3.1]
  136118413: cathepsin G-like [K01319; EC 3.4.21.20]
  136121329: leukocyte elastase [K01327; EC 3.4.21.37]
  136120470: LOW QUALITY PROTEIN: myeloblastin-like [K01350; EC 3.4.21.76]
  CTSB (136124189): cathepsin B [K01363; EC 3.4.22.1]
  CTSL (136124764): cathepsin L [K01365; EC 3.4.22.15]
  136124921: cathepsin L [K01365; EC 3.4.22.15]
  CTSS (136120584): cathepsin S [K01368; EC 3.4.22.27]
  CTSK (136119630): cathepsin K [K01371; EC 3.4.22.38]
  CTSD (136127076): cathepsin D [K01379; EC 3.4.23.5]
  MMP8 (136127220): matrix metalloproteinase-8 (neutrophil collagenase) [K01402; EC 3.4.24.34]
  DNM1 (136124919): dynamin 1/3 [K01528; EC 3.6.5.5]
  DNM3 (136127574): dynamin 1/3 [K01528; EC 3.6.5.5]
  ATP6V1H (136136802): V-type H+-transporting ATPase subunit H [K02144]
  ATP6V1A (136121901): V-type H+-transporting ATPase subunit A [K02145; EC 7.1.2.2]
  ATP6V0D2 (136137096): V-type H+-transporting ATPase subunit d [K02146]
  ATP6V0D1 (136140612): V-type H+-transporting ATPase subunit d [K02146]
  ATP6V1B2 (136125192): V-type H+-transporting ATPase subunit B [K02147]
  ATP6V1B1 (136133509): V-type H+-transporting ATPase subunit B [K02147]
  ATP6V1C2 (136133775): V-type H+-transporting ATPase subunit C [K02148]
  ATP6V1C1 (136136838): V-type H+-transporting ATPase subunit C [K02148]
  ATP6V1D (136118021): V-type H+-transporting ATPase subunit D [K02149]
  ATP6V1E1 (136130515): V-type H+-transporting ATPase subunit E [K02150]
  ATP6V1E2 (136133582): V-type H+-transporting ATPase subunit E [K02150]
  ATP6V1F (136128314): V-type H+-transporting ATPase subunit F [K02151]
  ATP6V1G1 (136124656): V-type H+-transporting ATPase subunit G [K02152]
  ATP6V1G2 (136129331): V-type H+-transporting ATPase subunit G [K02152]
  ATP6V1G3 (136137603): V-type H+-transporting ATPase subunit G [K02152]
  ATP6V0E1 (136120713): V-type H+-transporting ATPase subunit e [K02153]
  ATP6V0E2 (136128280): V-type H+-transporting ATPase subunit e [K02153]
  TCIRG1 (136127152): V-type H+-transporting ATPase subunit a [K02154]
  ATP6V0A4 (136128103): V-type H+-transporting ATPase subunit a [K02154]
  ATP6V0A2 (136132435): V-type H+-transporting ATPase subunit a [K02154]
  ATP6V0A1 (136138005): V-type H+-transporting ATPase subunit a [K02154]
  ATP6V0C (136135197): V-type H+-transporting ATPase 16kDa proteolipid subunit [K02155]
  PIK3R1 (136120986): phosphoinositide-3-kinase regulatory subunit alpha/beta/delta [K02649]
  PIK3R2 (136121133): phosphoinositide-3-kinase regulatory subunit alpha/beta/delta [K02649]
  PIK3R3 (136139988): phosphoinositide-3-kinase regulatory subunit alpha/beta/delta [K02649]
  ATP6V0B (136129703): V-type H+-transporting ATPase 21kDa proteolipid subunit [K03661]
  ATP6AP1 (136142463): V-type H+-transporting ATPase S1 subunit [K03662]
  C3 (136119981): complement component 3 [K03990]
  MBL2 (136136018): mannose-binding lectin [K03991]
  136136130: mannose-binding lectin [K03991]
  CR1 (136118068): complement component (3b/4b) receptor 1 [K04011]
  CD14 (136119893): monocyte differentiation antigen CD14 [K04391]
  RAC1 (136135112): Ras-related C3 botulinum toxin substrate 1 [K04392]
  DCTN1 (136133721): dynactin 1 [K04648]
  CFTR (136128221): cystic fibrosis transmembrane conductance regulator [K05031; EC 5.6.1.6]
  TLR1 (136123565): toll-like receptor 1 [K05398]
  TAP1 (136128839): ATP-binding cassette, subfamily B (MDR/TAP), member 2 [K05653; EC 7.4.2.14]
  TAP2 (136128768): ATP-binding cassette, subfamily B (MDR/TAP), member 3 [K05654; EC 7.4.2.14]
  ACTB (136134336): actin beta/gamma 1 [K05692]
  ACTG1 (136138031): actin beta/gamma 1 [K05692]
  ITGB1 (136117990): integrin beta 1 [K05719]
  SYK (136124155): spleen tyrosine kinase [K05855; EC 2.7.10.2]
  136128251: platelet glycoprotein 4 [K06259]
  ITGAM (136135272): integrin alpha M [K06461]
  136124272: low affinity immunoglobulin gamma Fc receptor III [K06463]
  ITGB2 (136122158): integrin beta 2 [K06464]
  136132514: low affinity immunoglobulin gamma Fc receptor II-a [K06472]
  ITGA2 (136119964): integrin alpha 2 [K06481]
  ITGA5 (136131197): integrin alpha 5 [K06484]
  ITGAV (136126124): integrin alpha V [K06487]
  ITGB3 (136138537): integrin beta 3 [K06493]
  CD63 (136130559): CD63 antigen [K06497]
  LAMP1 (136137712): lysosomal-associated membrane protein 1/2 [K06528]
  LAMP2 (136142364): lysosomal-associated membrane protein 1/2 [K06528]
  MSR1 (136141766): macrophage scavenger receptor 1 [K06558]
  MRC1 (136119190): mannose receptor, C type [K06560]
  PLA2R1 (136125365): mannose receptor, C type [K06560]
  MRC2 (136138281): mannose receptor, C type [K06560]
  CD209 (136121091): C-type lectin domain family 4 member L/M [K06563]
  ITGB5 (136122668): integrin beta 5 [K06588]
  136143288: immunoglobulin heavy chain [K06856]
  SEC61G (136128340): protein transport protein SEC61 subunit gamma and related proteins [K07342]
  136131134: tubulin alpha-1A chain [K07374]
  TUBB4A (136119911): tubulin beta [K07375]
  TUBB4B (136124098): tubulin beta [K07375]
  136128737: tubulin beta [K07375]
  TUBB (136130057): tubulin beta [K07375]
  TUBB2A (136130063): tubulin beta [K07375]
  TUBB6 (136132689): tubulin beta [K07375]
  TUBB1 (136134460): tubulin beta [K07375]
  TUBB3 (136141392): tubulin beta [K07375]
  RAC2 (136130879): Ras-related C3 botulinum toxin substrate 2 [K07860]
  RAB27A (136117950): Ras-related protein Rab-27A [K07885]
  RAB27B (136132875): Ras-related protein Rab-27B [K07886]
  RAB5A (136122170): Ras-related protein Rab-5A [K07887]
  RAB5B (136130705): Ras-related protein Rab-5B [K07888]
  RAB5C (136138068): Ras-related protein Rab-5C [K07889]
  RAB7A (136128887): Ras-related protein Rab-7A [K07897; EC 3.6.5.2]
  RAB7B (136138157): Ras-related protein Rab-7B [K07898]
  CYBA (136141518): cytochrome b-245, alpha polypeptide [K08009]
  NCF2 (136125692): neutrophil cytosolic factor 2 [K08010]
  NCF1 (136135686): neutrophil cytosolic factor 1 [K08011]
  NCF4 (136130489): neutrophil cytosolic factor 4 [K08012]
  CANX (136121361): calnexin [K08054]
  CALR (136119997): calreticulin [K08057]
  PIK3R4 (136122312): phosphoinositide-3-kinase, regulatory subunit 4 [K08333; EC 2.7.11.1]
  BECN2 (136135464): beclin [K08334]
  BECN1 (136138493): beclin [K08334]
  ATG12 (136119871): ubiquitin-like protein ATG12 [K08336]
  ATG7 (136128720): ubiquitin-like modifier-activating enzyme ATG7 [K08337]
  ATG5 (136131956): autophagy-related protein 5 [K08339]
  GABARAPL1 (136130867): GABA(A) receptor-associated protein [K08341]
  GABARAP (136138104): GABA(A) receptor-associated protein [K08341]
  GABARAPL2 (136140647): GABA(A) receptor-associated protein [K08341]
  ATG4D (136120496): cysteine protease ATG4 [K08342; EC 3.4.22.-]
  ATG4C (136125087): cysteine protease ATG4 [K08342; EC 3.4.22.-]
  ATG4B (136125343): cysteine protease ATG4 [K08342; EC 3.4.22.-]
  ATG4A (136142331): cysteine protease ATG4 [K08342; EC 3.4.22.-]
  ATG3 (136122310): ubiquitin-like-conjugating enzyme ATG3 [K08343]
  STX7 (136131790): syntaxin 7 [K08488]
  STX18 (136123486): syntaxin 18 [K08492]
  SNAP23 (136118065): synaptosomal-associated protein 23 [K08508]
  VAMP7 (136142530): vesicle-associated membrane protein 7 [K08515]
  SEC22B (136131954): vesicle transport protein SEC22 [K08517]
  136130746: oxidised low-density lipoprotein receptor 1 [K08763]
  SEC61B (136124653): protein transport protein SEC61 subunit beta [K09481]
  136136182: pulmonary surfactant-associated protein A [K10067]
  SFTPD (136136232): pulmonary surfactant-associated protein D [K10068]
  136130339: C-type lectin domain family 7 member A [K10074]
  M6PR (136130440): cation-dependent mannose-6-phosphate receptor [K10089]
  TLR2 (136123285): toll-like receptor 2 [K10159]
  TLR4 (136124689): toll-like receptor 4 [K10160]
  TLR6 (136123606): toll-like receptor 6 [K10169]
  DYNC1H1 (136118302): dynein cytoplasmic 1 heavy chain [K10413]
  DYNC2H1 (136127098): dynein cytoplasmic 2 heavy chain [K10414]
  DYNC1I2 (136125666): dynein cytoplasmic 1 intermediate chain [K10415]
  DYNC1I1 (136128271): dynein cytoplasmic 1 intermediate chain [K10415]
  DYNC2LI1 (136133658): dynein cytoplasmic 2 light intermediate chain [K10417]
  136125153: dynein light chain LC8-type [K10418]
  136127138: dynein light chain LC8-type [K10418]
  DYNLL1 (136132757): dynein light chain LC8-type [K10418]
  DYNLL2 (136138312): dynein light chain LC8-type [K10418]
  DYNLRB1 (136134851): dynein light chain roadblock-type [K10419]
  DYNLRB2 (136141003): dynein light chain roadblock-type [K10419]
  DYNLT1 (136132124): dynein light chain Tctex-type 1/3 [K10420]
  DYNLT3 (136142801): dynein light chain Tctex-type 1/3 [K10420]
  DCTN2 (136130350): dynactin 2 [K10424]
  DCTN3 (136124268): dynactin 3 [K10425]
  DCTN4 (136120560): dynactin 4 [K10426]
  DCTN5 (136134542): dynactin 5 [K10427]
  DCTN6 (136141765): dynactin 6 [K10428]
  MAP1LC3A (136134651): microtubule-associated protein 1 light chain [K10435]
  MAP1LC3C (136138578): microtubule-associated protein 1 light chain [K10435]
  MAP1LC3B (136140930): microtubule-associated protein 1 light chain [K10435]
  MPO (136138812): myeloperoxidase [K10789; EC 1.11.2.2]
  136128319: protein transport protein SEC61 subunit alpha [K10956]
  SEC61A1 (136130036): protein transport protein SEC61 subunit alpha [K10956]
  SEC61A2 (136142521): protein transport protein SEC61 subunit alpha [K10956]
  ANPEP (136142733): aminopeptidase N [K11140; EC 3.4.11.2]
  HGS (136138183): hepatocyte growth factor-regulated tyrosine kinase substrate [K12182]
  EEA1 (136130840): early endosome antigen 1 [K12478]
  FCGR2B (136128247): low affinity immunoglobulin gamma Fc receptor II-b [K12560]
  NOS1 (136132643): nitric-oxide synthase, brain [K13240; EC 1.14.13.39]
  STX4 (136134697): syntaxin 4 [K13502]
  VAMP3 (136130077): vesicle-associated membrane protein 3 [K13505]
  136119141: syntaxin 12/13 [K13813]
  STX12 (136123387): syntaxin 12/13 [K13813]
  CORO1A (136134897): coronin-1A [K13882]
  RILP (136139146): Rab-interacting lysosomal protein [K13883]
  MARCO (136125927): macrophage receptor with collagenous structure [K13884]
  SCARB1 (136133329): scavenger receptor class B, member 1 [K13885]
  LYZ (136130822): lysozyme C [K13915; EC 3.2.1.17]
  ACTR1B (136133888): centractin [K16575]
  ACTR1A (136136427): centractin [K16575]
  ACTR10 (136118184): actin-related protein 10 [K16576]
  THBS1 (136118049): thrombospondin 1 [K16857]
  LTF (136129386): lactotransferrin [K17283; EC 3.4.21.-]
  ATG16L1 (136125823): autophagy-related protein 16-1 [K17890]
  RUBCN (136122316): run domain Beclin-1 interacting and cysteine-rich containing protein [K19330]
  RABGEF1 (136134379): Rab5 GDP/GTP exchange factor [K20131]
  OSBPL1A (136132562): oxysterol-binding protein-related protein 1/2 [K20174]
  OSBPL2 (136134514): oxysterol-binding protein-related protein 1/2 [K20174]
  VPS11 (136126503): vacuolar protein sorting-associated protein 11 [K20179]
  VPS16 (136134418): vacuolar protein sorting-associated protein 16 [K20180]
  VPS18 (136118972): vacuolar protein sorting-associated protein 18 [K20181]
  VPS33A (136132723): vacuolar protein sorting-associated protein 33A [K20182]
  VPS39 (136117968): Vam6/Vps39-like protein vacuolar protein sorting-associated protein 39 [K20183]
  VPS41 (136128608): vacuolar protein sorting-associated protein 41 [K20184]
  MON1A (136129410): vacuolar fusion protein MON1 [K20195]
  MON1B (136141332): vacuolar fusion protein MON1 [K20195]
  ATG16L2 (136126646): autophagy-related protein 16-2 [K20868]
  UVRAG (136126626): UV radiation resistance-associated gene protein [K21249]
  CYBB (136143101): NADPH oxidase 2 [K21421; EC 1.-.-.-]
  HVCN1 (136133013): voltage-gated hydrogen channel 1 [K22644]
  DNM2 (136120510): dynamin 2 [K23484; EC 3.6.5.5]
  AZU1 (136120471): azurocidin [K24665]
  BPI (136134359): bactericidal permeability-increasing protein [K25374]
  TIMD4 (136121461): T-cell immunoglobulin and mucin domain-containing protein 4 [K26936]
  CCZ1 (136134896): vacuolar fusion protein CCZ1, animal type [K27045]
  GAPVD1 (136124852): GTPase-activating protein and VPS9 domain-containing protein 1 [K27566]
